# Mycobacteroides abscessus subsp. abscessus 57630

Carbohydrate-active enzymes of this genome, by CAZy family (locus or protein name [GenBank protein]).
Taxonomy ID: 1185650
Lineage: cellular organisms; Bacteria; Bacillati; Actinomycetota; Actinomycetes; Mycobacteriales; Mycobacteriaceae; Mycobacteroides; Mycobacteroides abscessus
Glycoside Hydrolases (GH) in 31 proteins; GlycosylTransferases (GT) in 50 proteins; Carbohydrate Esterases (CE) in 17 proteins; Carbohydrate-Binding Modules (CBM) in 5 proteins

GH1 (1): Isolate57630_32150 [BEL50826.1]
GH3 (1): Isolate57630_45050 [BEL52116.1]
GH6 (1): Isolate57630_48300 [BEL52441.1]
GH13 (2): Isolate57630_14670 [BEL49078.1]; Isolate57630_15640 [BEL49175.1]
GH15 (2): Isolate57630_05630 (OtsB) [BEL48174.1]; Isolate57630_16420 [BEL49253.1]
GH16 (2): Isolate57630_47910 [BEL52402.1]; Isolate57630_18430 [BEL49454.1]
GH19 (1): Isolate57630_18090 [BEL49420.1]
GH27 (1): Isolate57630_43540 [BEL51965.1]
GH38 (1): Isolate57630_42740 (fragment) [BEL51885.1]
GH57 (1): Isolate57630_33910 [BEL51002.1]
GH63 (1): Isolate57630_49740 [BEL52585.1]
GH76 (1): Isolate57630_43060 [BEL51917.1]
GH183 (2): Isolate57630_34840 [BEL51095.1]; Isolate57630_03250 [BEL47936.1]
GH184 (1): Isolate57630_03560 [BEL47967.1]
GHnc (11): Isolate57630_13650 [BEL48976.1]; Isolate57630_53080 (fragment) [BEL52919.1]; Isolate57630_08590 [BEL48470.1]; Isolate57630_48530 [BEL52464.1]; Isolate57630_48340 [BEL52445.1]; Isolate57630_52110 [BEL52822.1]; Isolate57630_41230 [BEL51734.1]; Isolate57630_11610 [BEL48772.1]; Isolate57630_15960 [BEL49207.1]; Isolate57630_15100 [BEL49121.1]; Isolate57630_52160 [BEL52827.1]
GT1 (9): Isolate57630_30840 [BEL50695.1]; Isolate57630_47450 [BEL52356.1]; Isolate57630_41580 (fragment) [BEL51769.1]; Isolate57630_41490 [BEL51760.1]; Isolate57630_41570 (fragment) [BEL51768.1]; Isolate57630_47330 (fragment) [BEL52344.1]; Isolate57630_41520 [BEL51763.1]; Isolate57630_47440 [BEL52355.1]; Isolate57630_47340 (fragment) [BEL52345.1]
GT2 (8): Isolate57630_17790 (fragment) [BEL49390.1]; Isolate57630_04900 [BEL48101.1]; Isolate57630_01760 [BEL47787.1]; Isolate57630_02070 [BEL47818.1]; Isolate57630_09170 [BEL48528.1]; Isolate57630_22170 [BEL49828.1]; Isolate57630_38730 (MftF) [BEL51484.1]; Isolate57630_36410 [BEL51252.1]
GT4 (12): Isolate57630_29160 [BEL50527.1]; Isolate57630_21920 (fragment) [BEL49803.1]; Isolate57630_45280 [BEL52139.1]; Isolate57630_41010 (MshA) [BEL51712.1]; Isolate57630_13490 (GlgA) [BEL48960.1]; Isolate57630_10130 [BEL48624.1]; Isolate57630_21910 (fragment) [BEL49802.1]; Isolate57630_19800 [BEL49591.1]; Isolate57630_10080 [BEL48619.1]; Isolate57630_33920 [BEL51003.1]; Isolate57630_39750 [BEL51586.1]; Isolate57630_10120 [BEL48623.1]
GT20 (1): Isolate57630_41910 [BEL51802.1]
GT28 (1): Isolate57630_20110 (MurG) [BEL49622.1]
GT35 (3): Isolate57630_14690 (fragment) [BEL49080.1]; Isolate57630_18560 [BEL49467.1]; Isolate57630_14680 (fragment) [BEL49079.1]
GT39 (1): Isolate57630_11200 [BEL48731.1]
GT51 (2): Isolate57630_03890 (Pona2) [BEL48000.1]; Isolate57630_49550 [BEL52566.1]
GT53 (3): Isolate57630_01900 [BEL47801.1]; Isolate57630_01910 [BEL47802.1]; Isolate57630_01940 [BEL47805.1]
GT81 (1): Isolate57630_13440 [BEL48955.1]
GT85 (1): Isolate57630_01950 [BEL47806.1]
GT87 (4): Isolate57630_02610 [BEL47872.1]; Isolate57630_13010 [BEL48912.1]; Isolate57630_19890 (fragment) [BEL49600.1]; Isolate57630_00960 [BEL47707.1]
GT89 (1): Isolate57630_01790 (ZomB) [BEL47790.1]
GT119 (2): Isolate57630_20100 (FtsW) [BEL49621.1]; Isolate57630_00350 [BEL47646.1]
GTnc (1): Isolate57630_17770 [BEL49388.1]
CE1 (4): Isolate57630_01820 [BEL47793.1]; Isolate57630_01800 [BEL47791.1]; Isolate57630_01810 [BEL47792.1]; Isolate57630_15780 [BEL49189.1]
CE4 (3): Isolate57630_29560 (PuuE) [BEL50567.1]; Isolate57630_04440 [BEL48055.1]; Isolate57630_12380 [BEL48849.1]
CE5 (6): Isolate57630_38090 [BEL51420.1]; Isolate57630_32940 [BEL50905.1]; Isolate57630_44530 [BEL52064.1]; Isolate57630_38070 [BEL51418.1]; Isolate57630_38520 [BEL51463.1]; Isolate57630_38100 [BEL51421.1]
CE9 (1): Isolate57630_03420 (NagA) [BEL47953.1]
CE14 (3): Isolate57630_40590 (Mca_2) [BEL51670.1]; Isolate57630_12020 (Mca_1) [BEL48813.1]; Isolate57630_13130 (MshB) [BEL48924.1]
CBM2 (1): Isolate57630_25710 [BEL50182.1]
CBM48+GH13 (2): Isolate57630_27100 (GlgX) [BEL50321.1]; Isolate57630_14660 (GlgB) [BEL49077.1]
CBM50 (1): Isolate57630_23890 [BEL50000.1]
CBM50+CBM50 (1): Isolate57630_48580 [BEL52469.1]